A KEGG organism pathway
Organism: Kluyvera intermedia (Prokaryotes > Bacteria > Enterobacteria > Kluyvera)
Genes are placed on KEGG's reference pathway by orthology. The organism may not use every step.

[Reaction sequence 1]
1. Acetyl-CoA + Oxaloacetate <=> Citrate. Citrate + CoA <=> Acetyl-CoA + H2O + Oxaloacetate (R00351, EC 2.3.3.1). Catalysed by citrate synthase: gltA (NCTC12125_02270).
2. Citrate <=> cis-Aconitate. Citrate <=> cis-Aconitate + H2O (R01325, EC 4.2.1.3). Catalysed by aconitate hydratase: acnA (NCTC12125_01609); aconitate hydratase 2 / 2-methylisocitrate dehydratase: acnB (NCTC12125_02913).
3. cis-Aconitate <=> Isocitrate. Isocitrate <=> cis-Aconitate + H2O (R01900, EC 4.2.1.3). Catalysed by aconitate hydratase: acnA; aconitate hydratase 2 / 2-methylisocitrate dehydratase: acnB.
4. Isocitrate => Glyoxylate. Isocitrate <=> Succinate + Glyoxylate (R00479, EC 4.1.3.1). Catalysed by isocitrate/methylisocitrate lyase: aceA_1 (NCTC12125_03486), aceA_2 (NCTC12125_03487).
5. Acetyl-CoA + Glyoxylate <=> (S)-Malate. (S)-Malate + CoA <=> Acetyl-CoA + H2O + Glyoxylate (R00472, EC 2.3.3.9). Catalysed by malate synthase: aceB (NCTC12125_03488).
6. (S)-Malate <=> Oxaloacetate. (S)-Malate + NAD+ <=> Oxaloacetate + NADH + H+ (R00342, EC 1.1.1.37). Catalysed by malate dehydrogenase: mdh (NCTC12125_04400).

[Further reactions]
- Acetyl-CoA => Acetoacetyl-CoA. 2 Acetyl-CoA <=> CoA + Acetoacetyl-CoA (R00238, EC 2.3.1.9). Catalysed by acetyl-CoA C-acetyltransferase: thlA (NCTC12125_04809).
- 2-Phosphoglycolate => Glycolate. 2-Phosphoglycolate + H2O <=> Glycolate + Orthophosphate (R01334, EC 3.1.3.18). Catalysed by phosphoglycolate phosphatase: gph (NCTC12125_04266).
- Hydrogen peroxide => Oxygen. 2 Hydrogen peroxide <=> Oxygen + 2 H2O (R00009, EC 1.11.1.6). Catalysed by catalase: katE (NCTC12125_00410).
- Glycine => L-Serine. 5,10-Methylenetetrahydrofolate + Glycine + H2O <=> Tetrahydrofolate + L-Serine (R00945, EC 2.1.2.1). Catalysed by glycine hydroxymethyltransferase: glyA (NCTC12125_00173).
- Hydroxypyruvate => D-Glycerate. D-Glycerate + NAD+ <=> Hydroxypyruvate + NADH + H+ (R01388, EC 1.1.1.81). Catalysed by glyoxylate/hydroxypyruvate/2-ketogluconate reductase: ghrB (NCTC12125_04001); glyoxylate/hydroxypyruvate reductase: ghrA_1 (NCTC12125_01863).
- Hydroxypyruvate => D-Glycerate. D-Glycerate + NADP+ <=> Hydroxypyruvate + NADPH + H+ (R01392, EC 1.1.1.79, 1.1.1.81). Catalysed by glyoxylate/hydroxypyruvate/2-ketogluconate reductase: ghrB; glyoxylate/hydroxypyruvate reductase: ghrA_1.
- Glycine => Ammonia. Glycine + Tetrahydrofolate + NAD+ <=> 5,10-Methylenetetrahydrofolate + Ammonia + CO2 + NADH + H+ (R01221, EC 1.4.1.27). Catalysed by glycine cleavage system P protein (glycine dehydrogenase): gcvP (NCTC12125_04736); dihydrolipoyl dehydrogenase: lpdA (NCTC12125_02917); glycine cleavage system T protein (aminomethyltransferase): gcvT (NCTC12125_04734); glycine cleavage system H protein: gcvH (NCTC12125_04735).
- Formate <=> CO2. Formate + NAD+ <=> H+ + CO2 + NADH (R00519, EC 1.17.1.9). Catalysed by formate dehydrogenase major subunit: fdoG_2 (NCTC12125_03711); formate dehydrogenase iron-sulfur subunit: fdoH (NCTC12125_03712); formate dehydrogenase subunit gamma: fdoI_2 (NCTC12125_03714).
- Glycolate <=> Glyoxylate. Glycolate + NADP+ <=> Glyoxylate + NADPH + H+ (R00465, EC 1.1.1.79). Catalysed by glyoxylate/hydroxypyruvate/2-ketogluconate reductase: ghrB; glyoxylate/hydroxypyruvate reductase: ghrA_1.
- L-Glutamate => L-Glutamine. ATP + L-Glutamate + Ammonia <=> ADP + Orthophosphate + L-Glutamine (R00253, EC 6.3.1.2). Catalysed by glutamine synthetase: glnA (NCTC12125_03724).
- D-Glycerate <=> 2-Hydroxy-3-oxopropanoate. D-Glycerate + NAD+ <=> 2-Hydroxy-3-oxopropanoate + NADH + H+ (R01745, EC 1.1.1.60). Catalysed by 2-hydroxy-3-oxopropionate reductase: garR (NCTC12125_04507).
- D-Glycerate <=> 2-Hydroxy-3-oxopropanoate. D-Glycerate + NADP+ <=> 2-Hydroxy-3-oxopropanoate + NADPH + H+ (R01747, EC 1.1.1.60). Catalysed by 2-hydroxy-3-oxopropionate reductase: garR.
- D-Glycerate => 2-Phospho-D-glycerate. D-Glycerate + ATP <=> 2-Phospho-D-glycerate + ADP (R08572, EC 2.7.1.165). Catalysed by glycerate 2-kinase: glxK_3 (NCTC12125_04918), glxK_1 (NCTC12125_04508).
- Acetate => Acetyl-CoA. ATP + Acetate + CoA <=> AMP + Diphosphate + Acetyl-CoA (R00235, EC 6.2.1.1). Catalysed by acetyl-CoA synthetase: acs (NCTC12125_03413).
- 4-Hydroxy-2-oxoglutarate <=> Pyruvate + Glyoxylate (R00470, EC 4.1.3.42). Catalysed by 2-dehydro-3-deoxyphosphogluconate aldolase / (4S)-4-hydroxy-2-oxoglutarate aldolase: eda (NCTC12125_00946).
- N-Formylderivatives => Formate. 10-Formyltetrahydrofolate + H2O <=> Formate + Tetrahydrofolate (R00944, EC 3.5.1.10). Catalysed by formyltetrahydrofolate deformylase: purU (NCTC12125_01102).
- Ethylene glycol <=> Glycolaldehyde. Ethylene glycol + NAD+ <=> Glycolaldehyde + NADH + H+ (R01781, EC 1.1.1.77). Catalysed by lactaldehyde reductase: fucO (NCTC12125_04902).

This pathway is Glyoxylate and dicarboxylate metabolism - Kluyvera intermedia.
KEGG pathway kie00630
Class: Metabolism > Carbohydrate metabolism

[Modules complete in this genome]
- Glyoxylate cycle (M00012)
- Glycine cleavage system (M00621)
